Organism: Carnobacterium divergens DSM 20623. Proteins placed by automatic annotation (unreviewed entries).

Member: purine-nucleoside phosphorylase (EC 2.4.2.1). Genes: IV74_GL001120 (A0A0R2HYJ8)
  a purine 2'-deoxy-D-ribonucleoside + phosphate = a purine nucleobase + 2-deoxy-alpha-D-ribose 1-phosphate [RHEA:36431]

Pathway: purine nucleoside salvage (purine metabolism) in Carnobacterium divergens DSM 20623.
